One subsystem of KBase model GCF_000011745.1, a genome-scale metabolic model of Candidatus Blochmanniella pennsylvanica str. BPEN: 7 reactions and 4 genes.
The model file names no subsystems; reactions are grouped by the subsystem or pathway that their identifiers have in BiGG, VMH, KEGG or MetaCyc, so a group may be only a fragment of its pathway.

1. 5-methyltetrahydrofolate:NADP+ oxidoreductase, EC 1.5.1.20
   NADP + 5-Methyltetrahydrofolate <-> NADPH + H+ + 5-10-Methylenetetrahydrofolate  (cytosol)
   Genes: BPEN_RS03055

2. 5,10-methylenetetrahydrofolate:NADP+ oxidoreductase, EC 1.5.1.5
   NADP + 5-10-Methylenetetrahydrofolate <-> NADPH + 5-10-Methenyltetrahydrofolate  (cytosol)
   Genes: BPEN_RS01540

3. 5,10-Methenyltetrahydrofolate 5-hydrolase(decyclizing), EC 3.5.4.9
   H2O + 5-10-Methenyltetrahydrofolate <-> H+ + 10-Formyltetrahydrofolate  (cytosol)
   Genes: BPEN_RS01540

4. 5-methyltetrahydrofolate:NAD+ oxidoreductase, EC 1.5.1.20
   NAD + 5-Methyltetrahydrofolate <-> NADH + H+ + 5-10-Methylenetetrahydrofolate  (cytosol)
   Genes: BPEN_RS03055

5. 5-Formyltetrahydrofolate cyclo-ligase (ADP-forming), EC 6.3.3.2
   ATP + 5-Formyltetrahydrofolate -> ADP + Phosphate + 5-10-Methenyltetrahydrofolate  (cytosol)
   Genes: BPEN_RS01295

6. 5,6,7,8-Tetrahydrofolate:NADP+ oxidoreductase, EC 1.5.1.3
   NADP + Tetrahydrofolate <-> NADPH + H+ + Dihydrofolate  (cytosol)
   Genes: BPEN_RS00625

7. Dihydrofolate:NADP+ oxidoreductase, EC 1.5.1.3
   NADP + Dihydrofolate <-> NADPH + H+ + Folate  (cytosol)
   Genes: BPEN_RS00625

Genes: BPEN_RS03055, BPEN_RS01540, BPEN_RS01295, BPEN_RS00625

Subsystem: One carbon pool by folate